Organism: Paraburkholderia sediminicola. Proteins placed by automatic annotation (unreviewed entries).

Sub-pathway: pyridoxine 5'-phosphate from D-erythrose 4-phosphate
Step 3 of 5: phosphoserine transaminase (EC 2.6.1.52). Genes: serC (LMG24238_02836, A0A6J5AZQ1)
  O-phospho-L-serine + 2-oxoglutarate = 3-phosphooxypyruvate + L-glutamate [RHEA:14329]
  4-(phosphooxy)-L-threonine + 2-oxoglutarate = (R)-3-hydroxy-2-oxo-4-phosphooxybutanoate + L-glutamate [RHEA:16573]
Step 4 of 5: 4-hydroxythreonine-4-phosphate dehydrogenase (EC 1.1.1.262). Genes: pdxA (LMG24238_04121, A0A6J5BMR7)
  4-(phosphooxy)-L-threonine + NAD(+) = 3-amino-2-oxopropyl phosphate + CO2 + NADH [RHEA:32275]
Step 5 of 5: pyridoxine 5'-phosphate synthase (EC 2.6.99.2). Genes: pdxJ (LMG24238_02948, A0A6J5B1A5)
  3-amino-2-oxopropyl phosphate + 1-deoxy-D-xylulose 5-phosphate = pyridoxine 5'-phosphate + phosphate + 2 H2O + H(+) [RHEA:15265]

Pathway: pyridoxine 5'-phosphate biosynthesis (cofactor biosynthesis) in Paraburkholderia sediminicola.
